# Benzoate degradation - Celeribacter indicus
KEGG pathway cid00362
Organism: Celeribacter indicus (Prokaryotes > Bacteria > Alphaproteobacteria > Celeribacter)
The steps and any description are KEGG's general ones. This genome's genes are matched to them by orthology.
Class: Metabolism > Xenobiotics biodegradation and metabolism

Catechol ortho-cleavage, catechol => 3-oxoadipate (module M00568, partly present)
1. Catechol => cis,cis-Muconate. Catechol + Oxygen <=> cis,cis-Muconate (R00817, EC 1.13.11.1). Catalysed by catechol 1,2-dioxygenase: P73_1122.
2. cis,cis-Muconate <=> (S)-5-Oxo-2,5-dihydrofuran-2-acetate (R06989, EC 5.5.1.1). Catalysed by muconate cycloisomerase: P73_1121.
3. (S)-5-Oxo-2,5-dihydrofuran-2-acetate <=> 2-Oxo-2,3-dihydrofuran-5-acetate. Reaction R06990. No gene is listed for this step.
4. 2-Oxo-2,3-dihydrofuran-5-acetate => 3-Oxoadipate. 2-Oxo-2,3-dihydrofuran-5-acetate + H2O <=> 3-Oxoadipate (R02991, EC 3.1.1.24). Catalysed by 3-oxoadipate enol-lactonase: P73_0841, P73_1304.

Further reactions
- 2-Oxocyclohexane-1-carbonyl-CoA => Pimeloyl-CoA. 2-Oxocyclohexane-1-carbonyl-CoA + H2O <=> Pimeloyl-CoA (R05592, EC 3.1.2.-). Catalysed by 2-ketocyclohexanecarboxyl-CoA hydrolase: P73_4474.
- Cyclohexane-1-carboxylate => trans-4-Hydroxycyclohexanecarboxylate. Cyclohexane-1-carboxylate + 2 Reduced ferredoxin + Oxygen + 2 H+ <=> trans-4-Hydroxycyclohexanecarboxylate + 2 Oxidized ferredoxin + H2O (R13327, EC 1.14.15.40). Catalysed by 3-phenylpropionate/trans-cinnamate dioxygenase ferredoxin reductase component: P73_4758, P73_1054, P73_0354, P73_0554; ferredoxin, 2Fe-2S: P73_4762, P73_3499.
- Catechol => 2-Hydroxymuconate semialdehyde. Catechol + Oxygen <=> 2-Hydroxymuconate semialdehyde (R00816, EC 1.13.11.2). Catalysed by catechol 2,3-dioxygenase: P73_0353.
- 4-Hydroxy-2-oxopentanoate => Acetaldehyde + Pyruvate. Acetaldehyde + Pyruvate <=> 4-Hydroxy-2-oxopentanoate (R00750, EC 4.1.3.39). Catalysed by 4-hydroxy-2-oxovalerate/4-hydroxy-2-oxohexanoate aldolase: P73_1382.
- Acetaldehyde <=> Acetyl-CoA. Acetaldehyde + CoA + NAD+ <=> Acetyl-CoA + NADH + H+ (R00228, EC 1.2.1.10). Catalysed by acetaldehyde/propanal dehydrogenase: P73_1381.
- 2-Hydroxymuconate <=> gamma-Oxalocrotonate (R03966, EC 5.3.2.6). Catalysed by 4-oxalocrotonate tautomerase: P73_4501.
- 2-Maleylacetate => 3-Oxoadipate. 3-Oxoadipate + NAD+ <=> 2-Maleylacetate + NADH + H+ (R02988, EC 1.3.1.32). Catalysed by maleylacetate reductase: P73_0379.
- 3-Oxoadipate => 3-Oxoadipyl-CoA. Succinyl-CoA + 3-Oxoadipate <=> Succinate + 3-Oxoadipyl-CoA (R02990, EC 2.8.3.6). Catalysed by 3-oxoadipate CoA-transferase, alpha subunit: P73_0837; 3-oxoadipate CoA-transferase, beta subunit: P73_0838.
- 3-Oxoadipyl-CoA => Succinyl-CoA + Acetyl-CoA. Succinyl-CoA + Acetyl-CoA <=> CoA + 3-Oxoadipyl-CoA (R00829, EC 2.3.1.174). Catalysed by 3-oxoadipyl-CoA thiolase: P73_0839, P73_4491.
- 2-Maleylacetate => 3-Oxoadipate. 3-Oxoadipate + NADP+ <=> 2-Maleylacetate + NADPH + H+ (R02989, EC 1.3.1.32). Catalysed by maleylacetate reductase: P73_0379.
- 3,4-Dihydroxybenzoate => 3-Carboxy-cis,cis-muconate. 3,4-Dihydroxybenzoate + Oxygen <=> 3-Carboxy-cis,cis-muconate (R01631, EC 1.13.11.3). Catalysed by protocatechuate 3,4-dioxygenase, alpha subunit: P73_0844; protocatechuate 3,4-dioxygenase, beta subunit: P73_0843.
- 3-Carboxy-cis,cis-muconate => 2-Carboxy-2,5-dihydro-5-oxofuran-2-acetate. 2-Carboxy-2,5-dihydro-5-oxofuran-2-acetate <=> 3-Carboxy-cis,cis-muconate (R03307, EC 5.5.1.2). Catalysed by 3-carboxy-cis,cis-muconate cycloisomerase: P73_0845.
- 2-Carboxy-2,5-dihydro-5-oxofuran-2-acetate <=> 2-Oxo-2,3-dihydrofuran-5-acetate. 2-Carboxy-2,5-dihydro-5-oxofuran-2-acetate <=> 2-Oxo-2,3-dihydrofuran-5-acetate + CO2 (R03470, EC 4.1.1.44). Catalysed by 4-carboxymuconolactone decarboxylase: P73_3434, P73_0842, P73_4426, P73_4518.
- Parapyruvate => Pyruvate. Parapyruvate <=> 2 Pyruvate (R00008, EC 4.1.3.17). Catalysed by 4-hydroxy-4-methyl-2-oxoglutarate aldolase: P73_4024.
- 4-Hydroxybenzoate <=> 3,4-Dihydroxybenzoate. 4-Hydroxybenzoate + Oxygen + NADPH + H+ <=> 3,4-Dihydroxybenzoate + NADP+ + H2O (R01298, EC 1.14.13.2). Catalysed by p-hydroxybenzoate 3-monooxygenase: P73_0846.
- 4-Hydroxybenzoyl-CoA => 4-Hydroxybenzoate. 4-Hydroxybenzoyl-CoA + H2O <=> 4-Hydroxybenzoate + CoA (R01301, EC 3.1.2.23). Catalysed by 4-hydroxybenzoyl-CoA thioesterase: P73_0182.
- 3-Hydroxypimeloyl-CoA => 3-Oxopimeloyl-CoA. 3-Hydroxypimeloyl-CoA + NAD+ <=> 3-Oxopimeloyl-CoA + NADH + H+ (R05305, EC 1.1.1.35). Catalysed by 3-hydroxyacyl-CoA dehydrogenase / enoyl-CoA hydratase / 3-hydroxybutyryl-CoA epimerase: P73_0892; 3-hydroxyacyl-CoA dehydrogenase: P73_3009.
- Crotonoyl-CoA => (S)-3-Hydroxybutanoyl-CoA. (S)-3-Hydroxybutanoyl-CoA <=> Crotonoyl-CoA + H2O (R03026, EC 4.2.1.17). Catalysed by enoyl-CoA hydratase: P73_0339; 3-hydroxyacyl-CoA dehydrogenase / enoyl-CoA hydratase / 3-hydroxybutyryl-CoA epimerase: P73_0892.
- (S)-3-Hydroxybutanoyl-CoA => Acetoacetyl-CoA. (S)-3-Hydroxybutanoyl-CoA + NADP+ <=> Acetoacetyl-CoA + NADPH + H+ (R01976, EC 1.1.1.157). Catalysed by 3-hydroxybutyryl-CoA dehydrogenase: P73_4447, P73_4449, P73_4477, P73_0501, P73_0622.
- Acetoacetyl-CoA => Acetyl-CoA. 2 Acetyl-CoA <=> CoA + Acetoacetyl-CoA (R00238, EC 2.3.1.9). Catalysed by acetyl-CoA C-acetyltransferase: P73_4255, P73_0893.
- 3-Hydroxybenzoate => 2,5-Dihydroxybenzoate. 3-Hydroxybenzoate + Oxygen + NADH + H+ <=> 2,5-Dihydroxybenzoate + NAD+ + H2O (R02589, EC 1.14.13.24). Catalysed by 3-hydroxybenzoate 6-monooxygenase: P73_1457.
- 4-Carboxy-4-hydroxy-2-oxoadipate <=> Oxaloacetate + Pyruvate (R00350, EC 4.1.3.17). Catalysed by 4-hydroxy-4-methyl-2-oxoglutarate aldolase: P73_4024.
- 3-Sulfocatechol => 2-Hydroxymuconate. 3-Sulfocatechol + Oxygen + H2O <=> 2-Hydroxymuconate + Sulfite (R07795, EC 1.13.11.2). Catalysed by catechol 2,3-dioxygenase: P73_0353.
